One subsystem of AGORA2 Paraclostridium bifermentans SU1074NT, a genome-scale metabolic model of Paraclostridium bifermentans SU1074NT, version 2.01: 6 reactions and 9 genes.
Reactions are grouped by the subsystem they have in other AGORA2 strains.

1. acyl-CoA dehydrogenase (butanoyl-CoA), EC 1.3.8.1
   crotonoyl-CoA(4-) + H+ + NADH ⇌ Butanoyl-CoA + NAD+  (cytoplasm)
   Genes: Paraclostridium_bifermentans_SU1074NT__.RAST.CDS.301 or Paraclostridium_bifermentans_SU1074NT__.RAST.CDS.2724

2. butyrate---acetoacetate CoA-transferase, EC 2.8.3.9
   Acetoacetate + Butanoyl-CoA ⇌ Acetoacetyl-CoA + Butyrate  (cytoplasm)
   Genes: Paraclostridium_bifermentans_SU1074NT__.RAST.CDS.306 or Paraclostridium_bifermentans_SU1074NT__.RAST.CDS.307

3. Butyrate kinase, reversible, EC 2.7.2.7
   ATP + Butyrate ⇌ ADP + Butanoyl phosphate  (cytoplasm)
   Genes: Paraclostridium_bifermentans_SU1074NT__.RAST.CDS.1611 or Paraclostridium_bifermentans_SU1074NT__.RAST.CDS.1964

4. Phosphate butyryltransferase (EC 2.3.1.19)
   Butanoyl-CoA + phosphate ⇌ Butanoyl phosphate + CoA  (cytoplasm)
   Genes: Paraclostridium_bifermentans_SU1074NT__.RAST.CDS.2851 or Paraclostridium_bifermentans_SU1074NT__.RAST.CDS.1610

5. R R butanediol dehydrogenase, EC 1.1.1.4
   R R 2 3 Butanediol + NAD+ ⇌ (R)-Acetoin + H+ + NADH  (cytoplasm)
   Genes: Paraclostridium_bifermentans_SU1074NT__.RAST.CDS.150

6. (S,S)-Butane-2,3-diol:NAD+ oxidoreductase, EC 1.1.1.76
   (S,S)-2,3-Butanediol + NAD+ ⇌ (S)-Acetoin + H+ + NADH  (cytoplasm)
   Genes: Paraclostridium_bifermentans_SU1074NT__.RAST.CDS.150

Genes: Paraclostridium_bifermentans_SU1074NT__.RAST.CDS.301, Paraclostridium_bifermentans_SU1074NT__.RAST.CDS.2724, Paraclostridium_bifermentans_SU1074NT__.RAST.CDS.306, Paraclostridium_bifermentans_SU1074NT__.RAST.CDS.307, Paraclostridium_bifermentans_SU1074NT__.RAST.CDS.150, Paraclostridium_bifermentans_SU1074NT__.RAST.CDS.1611, Paraclostridium_bifermentans_SU1074NT__.RAST.CDS.1964, Paraclostridium_bifermentans_SU1074NT__.RAST.CDS.2851, Paraclostridium_bifermentans_SU1074NT__.RAST.CDS.1610

Subsystem: Butanoate metabolism